Protein lipoylation via endogenous pathway in Massilia eurypsychrophila

Class: Protein modification. Proteins placed by automatic annotation (unreviewed entries).

Sub-pathway: protein N(6)-(lipoyl)lysine from octanoyl-[acyl-carrier-protein]
Step 1 of 2: lipoyl(octanoyl) transferase (EC 2.3.1.181). Genes: lipB (CR105_01295, A0A2G8TL96)
  octanoyl-[ACP] + L-lysyl-[protein] = N(6)-octanoyl-L-lysyl-[protein] + holo-[ACP] + H(+) [RHEA:17665]
Step 2 of 2: lipoyl synthase (EC 2.8.1.8). Genes: lipA (CR105_01290, A0A2G8TLA3)
  [[Fe-S] cluster scaffold protein carrying a second [4Fe-4S](2+) cluster] + N(6)-octanoyl-L-lysyl-[protein] + 2 oxidized [2Fe-2S]-[ferredoxin] + 2 S-adenosyl-L-methionine + 4 H(+) = [[Fe-S] cluster scaffold protein] + N(6)-[(R)-dihydrolipoyl]-L-lysyl-[protein] + 4 Fe(3+) + 2 hydrogen sulfide + 2 5'-deoxyadenosine + 2 L-methionine + 2 reduced [2Fe-2S]-[ferredoxin] [RHEA:16585]
